Propanoate degradation in Micromonospora chokoriensis

Class: Organic acid metabolism. Proteins placed by automatic annotation (unreviewed entries).

Member: aconitate hydratase (EC 4.2.1.3). Genes: GA0070612_3179 (A0A1C4X4G4)
  citrate = D-threo-isocitrate [RHEA:10336]
Member: 3-isopropylmalate dehydratase (EC 4.2.1.33). Genes: leuC (GA0070612_6211, A0A1C4ZCQ2)
  (2R,3S)-3-isopropylmalate = (2S)-2-isopropylmalate [RHEA:32287]
